Organism: Oryza sativa ssp. japonica
Source: MapMan bin assignment (PLAZA 5.0)

5-aminolevulinic acid formation (5):
- LOC4324026 (protein FLUORESCENT IN BLUE LIGHT, chloroplastic)
- LOC4328118 (glutamate--tRNA ligase, chloroplastic/mitochondrial)
- LOC4329811 (protein FLUORESCENT IN BLUE LIGHT, chloroplastic)
- LOC4346136 (glutamate-1-semialdehyde 2,1-aminomutase, chloroplastic-like)
- LOC4349044 (glutamyl-tRNA reductase, chloroplastic-like)

Uroporphyrinogen III formation (3):
LOC4341997, LOC4331869, LOC4328432

Siroheme (2):
- LOC4329080 (sirohydrochlorin ferrochelatase, chloroplastic)
- LOC4326671 (S-adenosyl-L-methionine-dependent uroporphyrinogen III methyltransferase, chloroplastic)

Protoporphyrin IX formation (6):
LOC4336951 LOC4326635 LOC4332771 LOC4327918 Os03g0340001 LOC4351951

Heme and modification (5):
LOC4325761 LOC4333033 LOC4338537 LOC4341462 LOC4346651

MapMan bin: Coenzyme metabolism > tetrapyrrol biosynthesis
Identifier: 7.12
Parent bin: Coenzyme metabolism
Child terms with annotated genes: Coenzyme metabolism > tetrapyrrol biosynthesis > 5-aminolevulinic acid formation (5); Coenzyme metabolism > tetrapyrrol biosynthesis > uroporphyrinogen III formation (3); Coenzyme metabolism > tetrapyrrol biosynthesis > siroheme biosynthesis (2); Coenzyme metabolism > tetrapyrrol biosynthesis > protoporphyrin IX formation (6); Coenzyme metabolism > tetrapyrrol biosynthesis > heme biosynthesis and modification (5)
